A KEGG organism pathway
Organism: Pseudoprevotella muciniphila (Prokaryotes > Bacteria > Bacteroidota > Pseudoprevotella)
Genes are placed on KEGG's reference pathway by orthology. The organism may not use every step.

Reaction sequence 1
1. Starch => D-Glucose 1-phosphate. Starch + Orthophosphate <=> Amylose + D-Glucose 1-phosphate (R02111, EC 2.4.1.1). Catalysed by glycogen phosphorylase: glgP (C7Y71_001325); 4-alpha-glucanotransferase: C7Y71_000275.
2. D-Glucose 1-phosphate <=> D-Glucose 6-phosphate (R08639, EC 5.4.2.2). Catalysed by phosphoglucomutase: C7Y71_003450.

Further reactions
- ADP-glucose => Amylose. ADP-glucose + Amylose <=> ADP + Amylose (R02421, EC 2.4.1.21). Catalysed by starch synthase: C7Y71_002355.
- Amylose <=> Starch (R02110, EC 2.4.1.18). Catalysed by 1,4-alpha-glucan branching enzyme: C7Y71_003165.
- D-Glucose => D-Glucose 6-phosphate. ATP + D-Glucose <=> ADP + D-Glucose 6-phosphate (R00299, EC 2.7.1.2). Catalysed by glucokinase: C7Y71_002280.
- D-Glucose 6-phosphate <=> D-Fructose 6-phosphate (R00771, EC 5.3.1.9). Catalysed by glucose-6-phosphate isomerase: C7Y71_011660.
- Cellulose => Cellodextrin. Cellulose + H2O <=> Cellulose + Cellodextrin (R11307, EC 3.2.1.4). Catalysed by endoglucanase: C7Y71_004010.
- Cellodextrin <=> Cellobiose (R11308, EC 3.2.1.4). Catalysed by endoglucanase: C7Y71_004010.
- Starch <=> Dextrin + Maltose (R02112, EC 3.2.1.1). Catalysed by alpha-amylase: C7Y71_001305.
- Maltose => D-Glucose + Amylose. Amylose + n D-Glucose <=> n Maltose (R05196, EC 2.4.1.25). Catalysed by 4-alpha-glucanotransferase: C7Y71_000275.
- Maltodextrin => Maltose. Maltodextrin + H2O <=> Maltose (R11262, EC 3.2.1.1). Catalysed by alpha-amylase: C7Y71_001305.
- D-Fructose => D-Fructose 6-phosphate. ATP + D-Fructose <=> ADP + D-Fructose 6-phosphate (R00760, EC 2.7.1.4). Catalysed by fructokinase: C7Y71_009720.

Name of this pathway: Starch and sucrose metabolism - Pseudoprevotella muciniphila
KEGG pathway alq00500
Class: Metabolism > Carbohydrate metabolism
